One subsystem of Gut microbiome atlas model msp_1992, a genome-scale metabolic model of unclassified Bacteroides (metagenomic species pangenome msp_1992): 4 reactions.
The model file names no subsystems; reactions are grouped by the subsystem or pathway that their identifiers have in BiGG, VMH, KEGG or MetaCyc, so a group may be only a fragment of its pathway.

1. Glycerol:NAD+ oxidoreductase, EC 1.1.1.1, 1.1.1.2, 1.1.1.21, 1.1.1.72
   NADH + H+ + D-Glyceraldehyde -> NAD + Glycerol  (cytosol)

2. Glycerol:NADP+ oxidoreductase, EC 1.1.1.1, 1.1.1.2, 1.1.1.21, 1.1.1.72
   NADPH + H+ + D-Glyceraldehyde -> NADP + Glycerol  (cytosol)

3. 1-acylglycerol-3-phosphate O-acyltransferase, EC 2.3.1.51
   1-Acyl-sn-glycerol 3-phosphate + Acyl-CoA -> CoA + 1,2-diacyl-sn-glycerol 3-phosphate  (cytosol)

4. Digalactosyl-diacylglycerol galactohydrolase, EC 3.2.1.22
   H2O + DGDG -> Galactose + MGDG  (cytosol)

Subsystem: Glycerolipid metabolism